Pathway: Viral life cycle - HIV-1 - Zhouia spongiae
KEGG pathway zsp03250
Organism: Zhouia spongiae (Prokaryotes > Bacteria > Bacteroidota > Zhouia)
Projected from a reference pathway through KEGG orthologs, so not all of it need apply to this organism.
Class: Genetic Information Processing > Information processing in viruses

[Genes]
- MQE36_09845: peptidylprolyl isomerase [K03767; EC 5.2.1.8]
